Organism: Mycobacterium [tuberculosis] TKK-01-0051. Proteins placed by automatic annotation (unreviewed entries).

Member: apolipoprotein N-acyltransferase (EC 2.3.1.269). Genes: lnt (K875_03266, A0A051TZU7)
  N-terminal S-1,2-diacyl-sn-glyceryl-L-cysteinyl-[lipoprotein] + a glycerophospholipid = N-acyl-S-1,2-diacyl-sn-glyceryl-L-cysteinyl-[lipoprotein] + a 2-acyl-sn-glycero-3-phospholipid + H(+) [RHEA:48228]

Pathway: lipoprotein biosynthesis (N-acyl transfer) (protein modification) in Mycobacterium [tuberculosis] TKK-01-0051.
